Glycerophospholipid metabolism in Burkholderia ambifaria (strain MC40-6)
Subsystem of Path2Models BMID000000141403, a genome-scale metabolic model of Burkholderia ambifaria (strain MC40-6). It holds 26 reactions and 49 genes.
The model assigns no subsystems; reactions are grouped by the KEGG pathway of their KEGG reaction, so a group may be only a fragment of its pathway. Arrows are two-way because the pipeline did not curate directions.

reaction | equation | compartment | EC | gene rule | PMID
CDP-diacylglycerol:L-serine 3-phosphatidyltransferase | H(+) + CMP + 3-sn-phosphatidyl-L-serine ⇌ a CDP-diacylglycerol + L-serine | intracellular | 2.7.8.8 | BamMC406_2177 or MetaCyc_GH38_2243_MONOMER | -
CTP:phosphatidate cytidyltransferase | H(+) + diphosphate(3-) + a CDP-diacylglycerol ⇌ H(+) + a 1,2-diacylglycerol-3-phosphate + CTP(3-) | intracellular | 2.7.7.41 | BamMC406_1275 or BamMC406_1916 or MetaCyc_GH38_1314_MONOMER or MetaCyc_GH38_1965_MONOMER | -
acyl-CoA:1-acyl-sn-glycerol-3-phosphate 2-O-acyltransferase | a 1,2-diacylglycerol-3-phosphate + CoA ⇌ 1-acyl-sn-glycerol 3-phosphate + acyl-CoA | intracellular | 2.3.1.51 | BamMC406_0759 or BamMC406_2621 | -
acyl-CoA:sn-glycerol-3-phosphate 1-O-acyltransferase | CoA + 1-acyl-sn-glycerol 3-phosphate ⇌ acyl-CoA + sn-glycerol 3-phosphate(2-) | intracellular | 2.3.1.15 | BamMC406_1000 or BamMC406_2475 or MetaCyc_GH38_1033_MONOMER or MetaCyc_GH38_2545_MONOMER | -
Phosphatidylglycerol cholinephosphohydrolase | H2O + sn-glycerol 3-phosphate(2-) ⇌ H(+) + 1,2-diacyl-sn-glycerol + sn-glycerol 3-phosphate(2-) | intracellular | 3.1.4.3 | BamMC406_1048 or BamMC406_2866 or BamMC406_3083 or BamMC406_3544 or BamMC406_4229 or BamMC406_5405 | -
ATP:1,2-diacylglycerol 3-phosphotransferase | H(+) + a 1,2-diacylglycerol-3-phosphate + ADP ⇌ ATP + 1,2-diacyl-sn-glycerol | intracellular | 2.7.1.107 | BamMC406_2188 or MetaCyc_GH38_2254_MONOMER | -
Phosphatidylcholine cholinephosphohydrolase | H(+) + choline phosphate + 1,2-diacyl-sn-glycerol ⇌ a 1,2-diacyl-sn-glycero-3-phosphocholine + H2O | intracellular | 3.1.4.3 | BamMC406_1048 or BamMC406_2866 or BamMC406_3083 or BamMC406_3544 or BamMC406_4229 or BamMC406_5405 or MetaCyc_GH38_4306_MONOMER or MetaCyc_GH38_5488_MONOMER or MetaCyc_GH38_1085_MONOMER or MetaCyc_GH38_2938_MONOMER or MetaCyc_GH38_3157_MONOMER | -
Phosphatidylcholine 1-acylhydrolase | H(+) + 2-acylglycerophosphocholine + fatty acid anion ⇌ H(+) + a 1,2-diacyl-sn-glycero-3-phosphocholine + H2O | intracellular | 3.1.1.32 | - | -
Phosphatidylcholine 2-acylhydrolase | H(+) + fatty acid anion + 1-acylglycerophosphocholine ⇌ H(+) + a 1,2-diacyl-sn-glycero-3-phosphocholine + H2O | intracellular | 3.1.1.4 | - | -
Phosphatidylcholine phosphatidohydrolase | H(+) + a 1,2-diacylglycerol-3-phosphate + choline ⇌ a 1,2-diacyl-sn-glycero-3-phosphocholine + H2O | intracellular | 3.1.4.4 | - | -
Phosphatidylethanolamine ethanolaminephosphohydrolase | H2O + sn-glycero-3-phosphoethanolamine zwitterion ⇌ phosphoethanolamine + 1,2-diacyl-sn-glycerol | intracellular | 3.1.4.3 | BamMC406_1048 or BamMC406_2866 or BamMC406_3083 or BamMC406_3544 or BamMC406_4229 or BamMC406_5405 | -
1,2-diacyl-sn-glycerol 3-phosphate phosphohydrolase | 1,2-diacyl-sn-glycerol + phosphate ⇌ a 1,2-diacylglycerol-3-phosphate + H2O | intracellular | 3.1.3.4, 3.1.3.81 | BamMC406_2188 | -
CTP:1,2-diacyl-sn-glycerol 3-phosphotransferase | H(+) + a 1,2-diacylglycerol-3-phosphate + CDP ⇌ 1,2-diacyl-sn-glycerol + CTP(3-) | intracellular | 2.7.1.174 | BamMC406_2188 | -
sn-Glycero-3-phosphoethanolamine glycerophosphohydrolase | H2O + sn-glycero-3-phosphoethanolamine zwitterion ⇌ H(+) + ethanolamine + sn-glycerol 3-phosphate(2-) | intracellular | 3.1.4.2, 3.1.4.46 | BamMC406_0327 or BamMC406_4158 | -
ethanolamine ammonia-lyase (acetaldehyde-forming) | NH4(+) + acetaldehyde ⇌ ethanolamine | intracellular | 4.3.1.7 | BamMC406_0129 or BamMC406_0130 or MetaCyc_GH38_133_MONOMER or MetaCyc_GH38_134_MONOMER | -
L-1-phosphatidylethanolamine:L-serine phosphatidyltransferase | ethanolamine + 3-sn-phosphatidyl-L-serine ⇌ sn-glycero-3-phosphoethanolamine zwitterion + L-serine | intracellular | 2.7.8.29 | BamMC406_2178 or BamMC406_6332 | -
Phsophatidyl-L-serine carboxy-lyase | H(+) + 3-sn-phosphatidyl-L-serine ⇌ CO(2) + sn-glycero-3-phosphoethanolamine zwitterion | intracellular | 4.1.1.65 | BamMC406_2178 or BamMC406_6332 or MetaCyc_GH38_6420_MONOMER or MetaCyc_GH38_203_MONOMER or MetaCyc_GH38_2244_MONOMER | -
sn-Glycerol-3-phosphate:NAD+ 2-oxidoreductase | H(+) + NADH(2-) + glycerone phosphate ⇌ sn-glycerol 3-phosphate(2-) + NAD(+) | intracellular | 1.1.1.261, 1.1.1.8, 1.1.1.94 | BamMC406_2770 | -
sn-Glycerol-3-phosphate:NADP+ 2-oxidoreductase | H(+) + NADPH + glycerone phosphate ⇌ NADP(+) + sn-glycerol 3-phosphate(2-) | intracellular | 1.1.1.261, 1.1.1.94 | BamMC406_2770 or MetaCyc_GH38_2673_MONOMER or MetaCyc_GH38_2842_MONOMER | -
sn-Glycerol-3-phosphate:(acceptor) 2-oxidoreductase | H(+) + sn-glycerol 3-phosphate(2-) + FAD ⇌ H(+) + FADH2 + glycerone phosphate | intracellular | 1.1.5.3, 1.1.99.5 | BamMC406_2602 | -
Phosphatidylglycerophosphate phosphohydrolase | H2O + 3-(3-sn-phosphatidyl)-sn-glycerol 1-phosphate ⇌ sn-glycerol 3-phosphate(2-) + phosphate | intracellular | 3.1.3.27 | BamMC406_0554 or MetaCyc_GH38_575_MONOMER | -
sn-Glycero-3-phosphocholine glycerophosphohydrolase | H2O + L-alpha-glycerophosphocholine ⇌ H(+) + sn-glycerol 3-phosphate(2-) + choline | intracellular | 3.1.4.2, 3.1.4.46 | BamMC406_0327 or BamMC406_4158 | -
CDP-diacylglycerol:sn-glycerol-3-phosphate 3-phosphatidyltransferase | H(+) + CMP + 3-(3-sn-phosphatidyl)-sn-glycerol 1-phosphate ⇌ a CDP-diacylglycerol + sn-glycerol 3-phosphate(2-) | intracellular | 2.7.8.5 | BamMC406_1024 or BamMC406_1277 or MetaCyc_GH38_1057_MONOMER | -
CDP-diacylglycerol:phosphatidylglycerol 3-phosphatidyltransferase | H(+) + CMP + a cardiolipin ⇌ a CDP-diacylglycerol + sn-glycerol 3-phosphate(2-) | intracellular | 2.7.8.-, 2.7.8.5 | BamMC406_1935 or BamMC406_2641 or MetaCyc_GH38_1984_MONOMER | -
R07390 | alditol + a cardiolipin ⇌ 2 sn-glycerol 3-phosphate(2-) | intracellular | 2.7.8.- | BamMC406_1935 or BamMC406_2641 or MetaCyc_GH38_1984_MONOMER | -
R02744 | H2O + 2-acylglycerophosphocholine ⇌ H(+) + L-alpha-glycerophosphocholine + fatty acid anion | intracellular | 3.1.1.5 | MetaCyc_GH38_1883_MONOMER | -